# Vesicle trafficking > post-Golgi trafficking > target membrane fusion > membrane fusion complexes > Qc-type SNARE components > Bs14-group component

Organism: Digitaria exilis
Source: MapMan bin assignment (PLAZA 5.0)

Genes assigned to this bin (6):
Dexi6A01G0021550, Dexi4B01G0002570, Dexi4A01G0002680, Dexi6B01G0020560, Dexi1A01G0031760, Dexi1B01G0030740

Identifier: 22.3.5.1.4.4
Parent bin: Vesicle trafficking > post-Golgi trafficking > target membrane fusion > membrane fusion complexes > Qc-type SNARE components
